A KEGG organism pathway
Organism: Balearica regulorum gibbericeps (East African grey crowned-crane) (Eukaryotes > Animals > Birds > other Neoaves)
Genes are placed on KEGG's reference pathway by orthology. The organism may not use every step.
Only part of this genome's gene assignments is listed here.

Genes:
  POLR1B (104629053): DNA-directed RNA polymerase I subunit RPA2 [K03002; EC 2.7.7.6]
  POLR1F (104641450): DNA-directed RNA polymerase I subunit RPA43 [K03004]
  POLR1E (104630908): DNA-directed RNA polymerase I subunit RPA49 [K03005]
  POLR2J (104631631): DNA-directed RNA polymerase II subunit RPB11 [K03008]
  POLR2K (104631130): DNA-directed RNA polymerases I, II, and III subunit RPABC4 [K03009]
  POLR2B (104629575): DNA-directed RNA polymerase II subunit RPB2 [K03010; EC 2.7.7.6]
  POLR2C (104636811): DNA-directed RNA polymerase II subunit RPB3 [K03011]
  POLR2D (104631310): DNA-directed RNA polymerase II subunit RPB4 [K03012]
  POLR2E (104639065): DNA-directed RNA polymerases I, II, and III subunit RPABC1 [K03013]
  POLR2F (104641125): DNA-directed RNA polymerases I, II, and III subunit RPABC2 [K03014]
  POLR2H (104629727): DNA-directed RNA polymerases I, II, and III subunit RPABC3 [K03016]
  POLR2I (104635750): DNA-directed RNA polymerase II subunit RPB9 [K03017]
  POLR3A (104637007): DNA-directed RNA polymerase III subunit RPC1 [K03018; EC 2.7.7.6]
  104643157: DNA-directed RNA polymerases I and III subunit RPAC2 [K03020]
  POLR3B (104629702): DNA-directed RNA polymerase III subunit RPC2 [K03021; EC 2.7.7.6]
  POLR3H (104630785): DNA-directed RNA polymerase III subunit RPC8 [K03022]
  POLR3C (104643607): DNA-directed RNA polymerase III subunit RPC3 [K03023]
  POLR3G (104629363): DNA-directed RNA polymerase III subunit RPC7 [K03024]
  POLR3F (104630513): DNA-directed RNA polymerase III subunit RPC6 [K03025]
  POLR1C (104630377): DNA-directed RNA polymerases I and III subunit RPAC1 [K03027]
  POLR3E (104632692): DNA-directed RNA polymerase III subunit RPC5 [K14721]
  POLR2M (104637115): DNA-directed RNA polymerase II subunit GRINL1A [K21987]
  CRCP (104632524): DNA-directed RNA polymerase III subunit RPC9 [K25304]

The pathway described above: RNA polymerase - Balearica regulorum gibbericeps (East African grey crowned-crane)
KEGG pathway breg03020
Class: Genetic Information Processing > Transcription
